GDP-L-fucose biosynthesis II (from L-fucose)

Organism: Oryza rufipogon
Source: OrufipogonCyc enzyme list, placed on PMN pathways by enzyme name (computationally predicted pathway/genome database)

Identifier: PWY-6
Synonyms: GDP-L-fucose biosynthesis (salvage pathway)
Pathway class: GDP-sugar Biosynthesis
Evidence in the reference record: author statement, experimental
References: PMID 5704313

Summary (from the reference record of this pathway):
General Information: L-Fucose is an important monosaccharide found in a diverse array of organisms. It is a carbohydrate component of bacterial lipopolysaccharides, mammalian and plant glycoproteins (such as the human antigenic glycoproteins or glycolipids of erythrocyte membranes) and various plant cell wall polysaccharides. It is found in xyloglucans and rhamnogalacturonans I and II. Fucosylation is performed by fucosyltransferases which require the activated form GDP-L-fucose (GDP-Fuc) as the donor substrate. The formation of UDP-Fuc occurs via two routes: a) a salvage pathway leading to the formation of UDP-Fuc from free L-fucose (this pathway), and b) a de novo synthesis route from GDP-D-mannose (GDP-L-fucose biosynthesis I (from GDP-D-mannose)). In plants, biosynthesis of GDP-L-fucose is thought to occur mainly through de novo synthesis. The primary role of the sugar salvage pathways is presumed to be in the recycling of sugars derived from the turnover of macromolecules such as polysaccharides, galactolipids and proteoglycans, which have sugar components. Although the presence of GDP-L-fucose pyrophosphorylase activity in sycamore cell cultures and corn roots has been suggested [PMID 5704313, 646802] no enzyme of this pathway have yet been described in plants.

Steps:
1. L-fucopyranose + ATP => β-L-fucose 1-phosphate + ADP + H+ (EC 2.7.1.52; FUCOKINASE-RXN)
   enzyme: L-fucokinase, encoded by ORUFI03G00960
2. H+ + β-L-fucose 1-phosphate + GTP => GDP-β-L-fucose + diphosphate (EC 2.7.7.30; 2.7.7.30-RXN)
   enzyme: GDP-L-fucose pyrophosphorylase, encoded by ORUFI03G00960

Genes (1): ORUFI03G00960
